ATCC31280 (hongzhonglu/AlphaGEM): Glycolysis / Gluconeogenesis
Organism: Actinosynnema pretiosum
16 reactions and 39 genes.

1. ITP oxaloacetate carboxy lyase adding ITP phosphoenolpyruvate forming (rxn00519_c0), EC 4.1.1.32
   Oxaloacetate + ITP <-> CO2 + Phosphoenolpyruvate + IDP  (cytosol)
   Genes: 42197.4.peg.5416 or 42197.4.peg.5034

2. 2 phospho D glycerate hydro lyase phosphoenolpyruvate forming (rxn00459_c0), EC 4.2.1.11
   2-Phospho-D-glycerate <-> H2O + Phosphoenolpyruvate  (cytosol)
   Genes: (42197.4.peg.2834 or 42197.4.peg.651) or 42197.4.peg.437

3. Salicin 6-phosphate glucohydrolase (rxn03482_c0), EC 3.2.1.86
   H2O + Salicin-6P -> beta-D-Glucose 6-phosphate + Saligenin  (cytosol)
   Genes: 42197.4.peg.1456 or 42197.4.peg.1456

4. beta-D-Glucose 6-phosphate ketol-isomerase (rxn02380_c0), EC 5.3.1.9
   beta-D-Glucose 6-phosphate <-> D-fructose-6-phosphate  (cytosol)
   Genes: 42197.4.peg.5367

5. GTP oxaloacetate carboxy lyase adding GTPphosphoenolpyruvate forming (rxn00305_c0), EC 4.1.1.32
   GTP + Oxaloacetate -> CO2 + GDP + Phosphoenolpyruvate  (cytosol)
   Genes: 42197.4.peg.7096 or (42197.4.peg.5034 or 42197.4.peg.5416)

6. acetyl-CoA:enzyme N6-(dihydrolipoyl)lysine S-acetyltransferase (rxn01871_c0), EC 2.3.1.12
   Acetyl-CoA + Dihydrolipoamide <-> CoA + S-Acetyldihydrolipoamide  (cytosol)
   Genes: 42197.4.peg.7083

7. 2-(alpha-Hydroxyethyl)thiamine diphosphate:lipoamide (rxn02342_c0), EC 1.2.4.1
   Lipoamide + 2-Hydroxyethyl-ThPP <-> TPP + S-Acetyldihydrolipoamide  (cytosol)
   Genes: 42197.4.peg.1325 or (42197.4.peg.7084 and 42197.4.peg.7085)

8. pyruvate thiamin diphosphate acetaldehydetransferase decarboxylating (rxn00011_c0), EC 1.2.4.1, 2.2.1.6, 4.1.1.1
   H+ + TPP + Pyruvate -> CO2 + 2-Hydroxyethyl-ThPP  (cytosol)
   Genes: (42197.4.peg.6120 and (42197.4.peg.4687 or 42197.4.peg.2938 or 42197.4.peg.6121 or 42197.4.peg.5044)) or 42197.4.peg.1325 or (42197.4.peg.7084 and 42197.4.peg.7085)

9. ATP:3-phospho-D-glycerate 1-phosphotransferase (rxn01100_c0), EC 2.7.2.3
   ATP + 3-Phosphoglycerate <-> ADP + 1,3-Bisphospho-D-glycerate  (cytosol)
   Genes: 42197.4.peg.5377

10. D-Glyceraldehyde-3-phosphate:NAD+ oxidoreductase(phosphorylating) (rxn00781_c0), EC 1.2.1.12, 1.2.1.59
   NAD + Phosphate + Glyceraldehyde3-phosphate <-> H+ + NADH + 1,3-Bisphospho-D-glycerate  (cytosol)
   Genes: 42197.4.peg.5378

11. 3 phospho D glycerate 1 2 phosphomutase (rxn01216_c0), EC 5.4.2.1, 5.4.2.4
   H+ + 1,3-Bisphospho-D-glycerate <-> DPG  (cytosol)
   Genes: 42197.4.peg.6521 or 42197.4.peg.6433

12. D-Glyceraldehyde-3-phosphate:NADP+ oxidoreductase(phosphorylating) (rxn00782_c0), EC 1.2.1.13, 1.2.1.59
   H+ + NADPH + 1,3-Bisphospho-D-glycerate -> NADP + Phosphate + Glyceraldehyde3-phosphate  (cytosol)
   Genes: 42197.4.peg.5043

13. D glyceraldehyde 3 phosphate aldose ketose isomerase (rxn00747_c0), EC 5.3.1.1
   Glyceraldehyde3-phosphate <-> Glycerone-phosphate  (cytosol)
   Genes: 42197.4.peg.5376 or 42197.4.peg.2732

14. Arbutin 6-phosphate glucohydrolase (rxn03481_c0), EC 3.2.1.86
   H2O + Arbutin-6P -> beta-D-Glucose 6-phosphate + Quinol  (cytosol)
   Genes: 42197.4.peg.1456 or 42197.4.peg.1456

15. Ethanol:NAD+ oxidoreductase (rxn00543_c0), EC 1.1.1.1, 1.1.1.71
   NAD + Ethanol <-> H+ + NADH + Acetaldehyde  (cytosol)
   Genes: (42197.4.peg.4050 or 42197.4.peg.3249 or 42197.4.peg.5480 or 42197.4.peg.5205 or 42197.4.peg.6911 or 42197.4.peg.5192 or 42197.4.peg.3449 or 42197.4.peg.1222 or 42197.4.peg.1956) or (42197.4.peg.1222 or 42197.4.peg.1956 or 42197.4.peg.5192 or 42197.4.peg.6911 or 42197.4.peg.3449 or 42197.4.peg.3249 or 42197.4.peg.4050 or 42197.4.peg.5480 or 42197.4.peg.5205)

16. Acetaldehyde:NAD+ oxidoreductase (rxn00506_c0), EC 1.2.1.3, 1.2.1.5
   H2O + NAD + Acetaldehyde -> 2 H+ + NADH + Acetate  (cytosol)
   Genes: 42197.4.peg.2879 or 42197.4.peg.3715 or 42197.4.peg.4871 or 42197.4.peg.6632 or 42197.4.peg.6216 or 42197.4.peg.1081

Genes: 42197.4.peg.1325, 42197.4.peg.7084, 42197.4.peg.7085, 42197.4.peg.5416, 42197.4.peg.5034, 42197.4.peg.1456, 42197.4.peg.5378, 42197.4.peg.2879, 42197.4.peg.3715, 42197.4.peg.4871, 42197.4.peg.6632, 42197.4.peg.6216, 42197.4.peg.1081, 42197.4.peg.7096, 42197.4.peg.5367, 42197.4.peg.5376, 42197.4.peg.2732, 42197.4.peg.7083, 42197.4.peg.5377, 42197.4.peg.4050, 42197.4.peg.3249, 42197.4.peg.5480, 42197.4.peg.5205, 42197.4.peg.6911, 42197.4.peg.5192, 42197.4.peg.3449, 42197.4.peg.1222, 42197.4.peg.1956, 42197.4.peg.6120, 42197.4.peg.4687, 42197.4.peg.2938, 42197.4.peg.6121, 42197.4.peg.5044, 42197.4.peg.2834, 42197.4.peg.651, 42197.4.peg.437, 42197.4.peg.6521, 42197.4.peg.6433, 42197.4.peg.5043